A KEGG organism pathway
Organism: Streptomyces violaceoruber (Prokaryotes > Bacteria > Actinomycetota > Streptomyces)
Derived from the reference map by orthology, which does not show that the pathway is active here.

Reaction sequence 1 (genes listed for only part of it):
(1) L-Lysine => 5-Aminopentanamide. L-Lysine + Oxygen <=> 5-Aminopentanamide + CO2 + H2O (R00449, EC 1.13.12.2). Catalysed by lysine 2-monooxygenase: B1H20_04230.
(2) 5-Aminopentanamide => 5-Aminopentanoate. 5-Aminopentanamide + H2O <=> 5-Aminopentanoate + Ammonia (R02273, EC 3.5.1.30). Catalysed by 5-aminopentanamidase: B1H20_04235.
(3) 5-Aminopentanoate <=> 5-Oxopentanoate. 5-Aminopentanoate + 2-Oxoglutarate <=> 5-Oxopentanoate + L-Glutamate (R02274, EC 2.6.1.48). Catalysed by 4-aminobutyrate aminotransferase / (S)-3-amino-2-methylpropionate transaminase / 5-aminovalerate transaminase: B1H20_26890.
(4) 5-Oxopentanoate <=> Glutarate. 5-Oxopentanoate + NAD+ + H2O <=> Glutarate + NADH + H+ (R02401, EC 1.2.1.20). Catalysed by succinate-semialdehyde dehydrogenase / glutarate-semialdehyde dehydrogenase: B1H20_00790, B1H20_04185, gabD2 (B1H20_22185), gabD2 (B1H20_29765), gabD2 (B1H20_33460).
(5) Glutarate + 2-Oxoglutarate => (S)-2-Hydroxyglutarate + Succinate. Reaction R12216. No gene is listed for this step.
(6) (S)-2-Hydroxyglutarate => 2-Oxoglutarate. (S)-2-Hydroxyglutarate + Quinone <=> 2-Oxoglutarate + Hydroquinone (R12217, EC 1.1.5.13). Catalysed by (S)-2-hydroxyglutarate dehydrogenase: B1H20_18625.
(7) From the product of step 4: Glutarate => Glutaryl-CoA. Reaction R13035. No gene is listed for this step.
(8) Glutaryl-CoA => Crotonoyl-CoA. Glutaryl-CoA + Electron-transferring flavoprotein <=> Crotonoyl-CoA + Reduced electron-transferring flavoprotein + CO2 (R02488, EC 1.3.8.6). Catalysed by glutaryl-CoA dehydrogenase: B1H20_05750.
(9) Crotonoyl-CoA => (S)-3-Hydroxybutanoyl-CoA. (S)-3-Hydroxybutanoyl-CoA <=> Crotonoyl-CoA + H2O (R03026, EC 4.2.1.17). Catalysed by enoyl-CoA hydratase: B1H20_25660, B1H20_30100; 3-hydroxyacyl-CoA dehydrogenase / enoyl-CoA hydratase / 3-hydroxybutyryl-CoA epimerase: B1H20_29740, B1H20_31430.
(10) (S)-3-Hydroxybutanoyl-CoA <=> Acetoacetyl-CoA. (S)-3-Hydroxybutanoyl-CoA + NAD+ <=> Acetoacetyl-CoA + NADH + H+ (R01975, EC 1.1.1.35). Catalysed by 3-hydroxyacyl-CoA dehydrogenase / enoyl-CoA hydratase / 3-hydroxybutyryl-CoA epimerase: B1H20_29740, B1H20_31430.
(11) Acetoacetyl-CoA => Acetyl-CoA. 2 Acetyl-CoA <=> CoA + Acetoacetyl-CoA (R00238, EC 2.3.1.16, 2.3.1.9). Catalysed by acetyl-CoA C-acetyltransferase: B1H20_00615, B1H20_12580, B1H20_13805, B1H20_25360, B1H20_29150, B1H20_29745, B1H20_31425, B1H20_06965, B1H20_08565.

Further reactions:
  L-Lysine <=> D-Lysine (R00460, EC 5.1.1.10). Catalysed by amino-acid racemase: B1H20_32175.
  Enzyme N6-(dihydrolipoyl)lysine => Enzyme N6-(lipoyl)lysine. Enzyme N6-(dihydrolipoyl)lysine + NAD+ <=> Enzyme N6-(lipoyl)lysine + NADH + H+ (R07618, EC 1.8.1.4). Catalysed by dihydrolipoyl dehydrogenase: B1H20_07775.
  L-Lysine <=> (3S)-3,6-Diaminohexanoate (R00461, EC 5.4.3.2). Catalysed by lysine 2,3-aminomutase: B1H20_31870.
  4-Trimethylammoniobutanal => 4-Trimethylammoniobutanoate. 4-Trimethylammoniobutanal + NAD+ + H2O <=> 4-Trimethylammoniobutanoate + NADH + H+ (R03283, EC 1.2.1.3). Catalysed by aldehyde dehydrogenase (NAD+): B1H20_04245, B1H20_05500, B1H20_08530, B1H20_19620, B1H20_22910.

The pathway described above: Lysine degradation - Streptomyces violaceoruber
KEGG pathway svu00310
Class: Metabolism > Amino acid metabolism
